Galactose metabolism in Mesorhizobium plurifarium

Class: Carbohydrate metabolism. Proteins placed by automatic annotation (unreviewed entries).

Member: UDP-glucose 4-epimerase (EC 5.1.3.2). Genes: exoB (MPL3356_150001, A0A090DIQ2), exoB (MPL3356_390056, A0A090E4A1)
  UDP-alpha-D-glucose = UDP-alpha-D-galactose [RHEA:22168]
